Organism: Hoyosella subflava DQS3-9A1. Proteins placed by automatic annotation (unreviewed entries).

Sub-pathway: heme O from protoheme
Step 1 of 1: heme o synthase (EC 2.5.1.141). Genes: cyoE (AS9A_1896, F6EMI5)
  heme b + (2E,6E)-farnesyl diphosphate + H2O = Fe(II)-heme o + diphosphate [RHEA:28070]

Pathway: heme O biosynthesis (porphyrin-containing compound metabolism) in Hoyosella subflava DQS3-9A1.
